MapMan bin: Cell division > DNA replication > telomere replication > telomeric dsDNA-binding activities > dsDNA-binding protein *(TRFL3/6/8)
Species: Solanum tuberosum
Database: MapMan bin assignment (Mercator4 v7, UniTato)
Identifier: 12.1.5.3.2
Parent bin: Cell division > DNA replication > telomere replication > telomeric dsDNA-binding activities

Genes assigned to this bin (3):
- Soltu.DM.03G036800
- Soltu.DM.11G023110
- Soltu.DM.09G005630
